Organism: Devosia soli. Proteins placed by automatic annotation (unreviewed entries).

Sub-pathway: L-leucine from 3-methyl-2-oxobutanoate
Step 1 of 4: 2-isopropylmalate synthase (EC 2.3.3.13). Genes: leuA (GGR20_001191, A0A7W6IKZ3)
  3-methyl-2-oxobutanoate + acetyl-CoA + H2O = (2S)-2-isopropylmalate + CoA + H(+) [RHEA:21524]
Step 2 of 4: 3-isopropylmalate dehydratase (EC 4.2.1.33). Genes: leuD (GGR20_003171, A0A7W6IQU4), leuC (GGR20_002077, A0A7W6NBD0)
  (2R,3S)-3-isopropylmalate = (2S)-2-isopropylmalate [RHEA:32287]
Step 3 of 4: 3-isopropylmalate dehydrogenase (EC 1.1.1.85). Genes: leuB (GGR20_003168, A0A7W6IPQ0)
  (2R,3S)-3-isopropylmalate + NAD(+) = 4-methyl-2-oxopentanoate + CO2 + NADH [RHEA:32271]
Step 4 of 4: branched-chain-amino-acid transaminase (EC 2.6.1.42). Genes: ilvE (GGR20_001497, A0A7W6ILH9)
  L-isoleucine + 2-oxoglutarate = (S)-3-methyl-2-oxopentanoate + L-glutamate [RHEA:24801]
  L-valine + 2-oxoglutarate = 3-methyl-2-oxobutanoate + L-glutamate [RHEA:24813]
  L-leucine + 2-oxoglutarate = 4-methyl-2-oxopentanoate + L-glutamate [RHEA:18321]

Pathway: L-leucine biosynthesis (amino-acid biosynthesis) in Devosia soli.
